Organism: Homo sapiens
Evidence: text mining, prediction, high-throughput screens or automatic expansion of pathway diagrams; not curated as such by hand

Text-mined or predicted regulation:
- Transcription factors without a cited paper, each regulates transcription of [this gene product]: CTCF, ETS1, FOS, FOXA1, FOXP1, HNF4A, SOX2, STAT1 [PAZAR, DoRothEA confidence D]

Target: PAQR3
Identifier: Q6TCH7
Protein name: Progestin and adipoQ receptor family member 3